A KEGG organism pathway
Organism: Thalassovita mediterranea (Prokaryotes > Bacteria > Alphaproteobacteria > Thalassovita)
Projected from a reference pathway through KEGG orthologs, so not all of it need apply to this organism.

[Genes]
  KUV46_05475: RNA pyrophosphohydrolase [K08311; EC 3.6.1.-]
  KUV46_12900: ribonuclease E/G [K08300; EC 3.1.26.12]
  eno (KUV46_13465): phosphopyruvate hydratase [K01689; EC 4.2.1.11]
  pnp (KUV46_07115): polyribonucleotide nucleotidyltransferase [K00962; EC 2.7.7.8]
  rnr (KUV46_14550): ribonuclease R [K12573; EC 3.1.13.1]
  KUV46_00080: DEAD/DEAH box helicase [K05592; EC 5.6.2.7]
  recQ (KUV46_04320): DNA helicase RecQ [K03654; EC 5.6.2.4]
  rho (KUV46_05820): transcription termination factor Rho [K03628]
  KUV46_13640: ribonuclease J [K12574; EC 3.1.-.-]
  dnaK (KUV46_09875): molecular chaperone DnaK [K04043]
  groL (KUV46_12290): chaperonin GroEL [K04077; EC 5.6.1.7]
  hfq (KUV46_13335): RNA chaperone Hfq [K03666]
  KUV46_14485: RNA degradosome polyphosphate kinase [K00937; EC 2.7.4.1]
  KUV46_01915: CCA tRNA nucleotidyltransferase [K00970; EC 2.7.7.19]

Name of this pathway: RNA degradation - Thalassovita mediterranea
KEGG pathway tmd03018
Class: Genetic Information Processing > Folding, sorting and degradation
